MapMan bin: Protein biosynthesis > ribosome biogenesis > large ribosomal subunit (LSU) > LSU processome > pre-60S ribosomal subunit nuclear assembly > PES-BOP1-WDR12 (PeBoW) complex
Species: Zostera marina
Database: MapMan bin assignment (PLAZA 5.0)
Identifier: 17.1.2.2.1.10
Parent bin: Protein biosynthesis > ribosome biogenesis > large ribosomal subunit (LSU) > LSU processome > pre-60S ribosomal subunit nuclear assembly
Child terms with annotated genes: Protein biosynthesis > ribosome biogenesis > large ribosomal subunit (LSU) > LSU processome > pre-60S ribosomal subunit nuclear assembly > PES-BOP1-WDR12 (PeBoW) complex > component PES (1); Protein biosynthesis > ribosome biogenesis > large ribosomal subunit (LSU) > LSU processome > pre-60S ribosomal subunit nuclear assembly > PES-BOP1-WDR12 (PeBoW) complex > component BOP1 (1); Protein biosynthesis > ribosome biogenesis > large ribosomal subunit (LSU) > LSU processome > pre-60S ribosomal subunit nuclear assembly > PES-BOP1-WDR12 (PeBoW) complex > component WDR12 (1)

Protein biosynthesis > ribosome biogenesis > large ribosomal subunit (LSU) > LSU processome > pre-60S ribosomal subunit nuclear assembly > PES-BOP1-WDR12 (PeBoW) complex > component PES (1):
- Zosma05g05730

Protein biosynthesis > ribosome biogenesis > large ribosomal subunit (LSU) > LSU processome > pre-60S ribosomal subunit nuclear assembly > PES-BOP1-WDR12 (PeBoW) complex > component BOP1 (1):
- Zosma01g19900

Protein biosynthesis > ribosome biogenesis > large ribosomal subunit (LSU) > LSU processome > pre-60S ribosomal subunit nuclear assembly > PES-BOP1-WDR12 (PeBoW) complex > component WDR12 (1):
- Zosma04g06050
